Beta-alanine biosynthesis in Citrus x clementina

Class: Amino-acid biosynthesis. Proteins placed by automatic annotation (unreviewed entries).

Other members. Genes: CICLE_v10020301mg (V4TMC5)
